# Pantothenate and CoA biosynthesis - Streptomyces albidoflavus
KEGG pathway salb00770
Organism: Streptomyces albidoflavus (Prokaryotes > Bacteria > Actinomycetota > Streptomyces)
Genes are placed on KEGG's reference pathway by orthology. The organism may not use every step.
Class: Metabolism > Metabolism of cofactors and vitamins

Pantothenate biosynthesis, valine/L-aspartate => pantothenate (module M00119, complete in this genome):
Step 1: L-Valine <=> 3-Methyl-2-oxobutanoic acid. L-Valine + 2-Oxoglutarate <=> 3-Methyl-2-oxobutanoic acid + L-Glutamate (R01214, EC 2.6.1.42). Catalysed by branched-chain amino acid aminotransferase: XNR_1304, XNR_4438, XNR_5309.
Step 2: 3-Methyl-2-oxobutanoic acid => 2-Dehydropantoate. 5,10-Methylenetetrahydrofolate + 3-Methyl-2-oxobutanoic acid + H2O <=> Tetrahydrofolate + 2-Dehydropantoate (R01226, EC 2.1.2.11). Catalysed by 3-methyl-2-oxobutanoate hydroxymethyltransferase: XNR_4623.
Step 3: 2-Dehydropantoate <=> (R)-Pantoate. (R)-Pantoate + NADP+ <=> 2-Dehydropantoate + NADPH + H+ (R02472, EC 1.1.1.169). Catalysed by 2-dehydropantoate 2-reductase: XNR_4832.
Step 4: New starting compound: L-Aspartate => beta-Alanine. L-Aspartate <=> beta-Alanine + CO2 (R00489, EC 4.1.1.11). Catalysed by aspartate 1-decarboxylase: XNR_3726.
Step 5: (R)-Pantoate + beta-Alanine => Pantothenate. ATP + (R)-Pantoate + beta-Alanine <=> AMP + Diphosphate + Pantothenate (R02473, EC 6.3.2.1). Catalysed by pantoate--beta-alanine ligase: XNR_3473.

Coenzyme A biosynthesis, pantothenate => CoA (module M00120, complete in this genome):
Step 1: Pantothenate => D-4'-Phosphopantothenate. ATP + Pantothenate <=> ADP + D-4'-Phosphopantothenate (R03018, EC 2.7.1.33). Catalysed by type I pantothenate kinase: XNR_3763; type III pantothenate kinase: XNR_3476.
Step 2: D-4'-Phosphopantothenate => (R)-4'-Phosphopantothenoyl-L-cysteine. CTP + D-4'-Phosphopantothenate + L-Cysteine <=> CMP + Diphosphate + (R)-4'-Phosphopantothenoyl-L-cysteine (R04231, EC 6.3.2.5). Catalysed by phosphopantothenoylcysteine decarboxylase / phosphopantothenate---cysteine ligase: XNR_5374.
Step 3: (R)-4'-Phosphopantothenoyl-L-cysteine => Pantetheine 4'-phosphate. (R)-4'-Phosphopantothenoyl-L-cysteine <=> Pantetheine 4'-phosphate + CO2 (R03269, EC 4.1.1.36). Catalysed by phosphopantothenoylcysteine decarboxylase / phosphopantothenate---cysteine ligase: XNR_5374.
Step 4: Pantetheine 4'-phosphate <=> Dephospho-CoA. ATP + Pantetheine 4'-phosphate <=> Diphosphate + Dephospho-CoA (R03035, EC 2.7.7.3). Catalysed by pantetheine-phosphate adenylyltransferase: XNR_1238.
Step 5: Dephospho-CoA => CoA. ATP + Dephospho-CoA <=> ADP + CoA (R00130, EC 2.7.1.24). Catalysed by dephospho-CoA kinase: XNR_4886.

Further reactions:
* 3-Aminopropanal => beta-Alanine. 3-Aminopropanal + NAD+ + H2O <=> beta-Alanine + NADH + H+ (R00904, EC 1.2.1.3). Catalysed by aldehyde dehydrogenase (NAD+): XNR_4007, XNR_3418.
* CoA + Apo-[acyl-carrier protein] => Acyl-carrier protein + Adenosine 3',5'-bisphosphate. CoA + Apo-[acyl-carrier protein] <=> Adenosine 3',5'-bisphosphate + Acyl-carrier protein (R01625, EC 2.7.8.7, 2.7.8.-). Catalysed by holo-[acyl-carrier protein] synthase: XNR_3772; 4'-phosphopantetheinyl transferase: XNR_0579.
* Pyruvate => (S)-2-Acetolactate. (S)-2-Acetolactate + CO2 <=> 2 Pyruvate (R00226, EC 2.2.1.6). Catalysed by acetolactate synthase I/II/III large subunit: XNR_1321, XNR_0356, XNR_4225; acetolactate synthase I/III small subunit: XNR_1320.
* (S)-2-Acetolactate => (R)-2,3-Dihydroxy-3-methylbutanoate. (R)-2,3-Dihydroxy-3-methylbutanoate + NADP+ <=> (S)-2-Acetolactate + NADPH + H+ (R04439, EC 1.1.1.86). Catalysed by ketol-acid reductoisomerase: XNR_1319.
* (R)-2,3-Dihydroxy-3-methylbutanoate => 3-Methyl-2-oxobutanoic acid. (R)-2,3-Dihydroxy-3-methylbutanoate <=> 3-Methyl-2-oxobutanoic acid + H2O (R04441, EC 4.2.1.9). Catalysed by dihydroxy-acid dehydratase: XNR_3504.
* 5,6-Dihydrouracil => 3-Ureidopropionate. 5,6-Dihydrouracil + H2O <=> 3-Ureidopropionate (R02269, EC 3.5.2.2). Catalysed by dihydropyrimidinase: XNR_0487.
* 3-Ureidopropionate => beta-Alanine. 3-Ureidopropionate + H2O <=> beta-Alanine + CO2 + Ammonia (R00905, EC 3.5.1.6). Catalysed by beta-ureidopropionase: XNR_0488; beta-ureidopropionase / N-carbamoyl-L-amino-acid hydrolase: XNR_1970.
* Pantetheine => Pantetheine 4'-phosphate. ATP + Pantetheine <=> ADP + Pantetheine 4'-phosphate (R02971, EC 2.7.1.33). Catalysed by type I pantothenate kinase: XNR_3763; type III pantothenate kinase: XNR_3476.
* N-((R)-Pantothenoyl)-L-cysteine => (R)-4'-Phosphopantothenoyl-L-cysteine. ATP + N-((R)-Pantothenoyl)-L-cysteine <=> ADP + (R)-4'-Phosphopantothenoyl-L-cysteine (R04391, EC 2.7.1.33). Catalysed by type I pantothenate kinase: XNR_3763; type III pantothenate kinase: XNR_3476.

Compounds on the reference map, across all species:
CoA; Pyruvate; L-Aspartate; Adenosine 3',5'-bisphosphate; L-Cysteine; beta-Alanine; Uracil; 3-Methyl-2-oxobutanoic acid; L-Valine; Acyl-carrier protein; 5,6-Dihydrouracil; (R)-Pantoate; Spermine; Pantetheine; Pantothenate; Dephospho-CoA; 2-Dehydropantoate; (R)-4-Dehydropantoate; (R)-3,3-Dimethylmalate; Pantetheine 4'-phosphate; 3-Ureidopropionate; D-4'-Phosphopantothenate; Apo-[acyl-carrier protein]; N-((R)-Pantothenoyl)-L-cysteine; (R)-2,3-Dihydroxy-3-methylbutanoate; (R)-4'-Phosphopantothenoyl-L-cysteine; 3-Aminopropanal; Pantothenol; (S)-2-Acetolactate; (R)-4-Phosphopantoate

Modules complete in this genome:
* Valine/isoleucine biosynthesis, pyruvate => valine / 2-oxobutanoate => isoleucine (M00019)
* Pantothenate biosynthesis, valine/L-aspartate => pantothenate (M00119)
* Coenzyme A biosynthesis, pantothenate => CoA (M00120)

Related pathways:
* Glycolysis / Gluconeogenesis; Pyrimidine metabolism; Alanine, aspartate and glutamate metabolism; Cysteine and methionine metabolism; Arginine and proline metabolism; beta-Alanine metabolism; Propanoate metabolism
